# RNA degradation - Wigglesworthia glossinidia endosymbiont of Glossina morsitans morsitan
KEGG pathway wgl03018
Organism: Wigglesworthia glossinidia endosymbiont of Glossina morsitans morsitan (Prokaryotes > Bacteria > Enterobacteria > Wigglesworthia)
Projected from a reference pathway through KEGG orthologs, so not all of it need apply to this organism.
Class: Genetic Information Processing > Folding, sorting and degradation

The correct processing, quality control and turnover of cellular RNA molecules are critical to many aspects in the expression of genetic information. In eukaryotes, two major pathways of mRNA decay exist and both pathways are initiated by poly(A) shortening of the mRNA. In the 5' to 3' pathway, this is followed by decapping which then permits the 5' to 3' exonucleolytic degradation of transcripts. In the 3' to 5' pathway, the exosome, a large multisubunit complex, plays a key role. The exosome exists in archaeal cells, too. In bacteria, endoribonuclease E, a key enzyme involved in RNA decay and processing, organizes a protein complex called degradosome. RNase E or R interacts with the phosphate-dependent exoribonuclease polynucleotide phosphorylase, DEAD-box helicases, and additional factors in the RNA-degrading complex.

Genes:
  WIGMOR_0092: ribonuclease E [K08300; EC 3.1.26.12]
  eno (WIGMOR_0414): enolase [K01689; EC 4.2.1.11]
  pnp (WIGMOR_0564): polynucleotide phosphorylase/polyadenylase [K00962; EC 2.7.7.8]
  deaD (WIGMOR_0565): ATP-dependent RNA helicase [K05592; EC 5.6.2.7]
  rho (WIGMOR_0471): transcription termination factor [K03628]
  dnaK (WIGMOR_0478): chaperone Hsp70, co-chaperone with DnaJ [K04043]
  groL (WIGMOR_0521): Cpn60 chaperonin GroEL, large subunit of GroESL [K04077; EC 5.6.1.7]
  hfq (WIGMOR_0599): RNA-binding protein [K03666]
